IMP biosynthesis via de novo pathway in Propioniciclava coleopterorum

Class: Purine metabolism. Proteins placed by automatic annotation (unreviewed entries).

Sub-pathway: IMP from 5-formamido-1-(5-phospho-D-ribosyl)imidazole-4-carboxamide
Step 1 of 1: IMP cyclohydrolase (EC 3.5.4.10); phosphoribosylaminoimidazolecarboxamide formyltransferase (EC 2.1.2.3). Genes: purH (G7070_13230, A0A6G7Y8V4)
  IMP + H2O = 5-formamido-1-(5-phospho-D-ribosyl)imidazole-4-carboxamide [RHEA:18445]
  (6R)-10-formyltetrahydrofolate + 5-amino-1-(5-phospho-beta-D-ribosyl)imidazole-4-carboxamide = 5-formamido-1-(5-phospho-D-ribosyl)imidazole-4-carboxamide + (6S)-5,6,7,8-tetrahydrofolate [RHEA:22192]

Sub-pathway: N(1)-(5-phospho-D-ribosyl)glycinamide from 5-phospho-alpha-D-ribose 1-diphosphate
Step 1 of 2: amidophosphoribosyltransferase (EC 2.4.2.14). Genes: purF (G7070_11315, A0A6G7YAZ0)
  5-phospho-beta-D-ribosylamine + L-glutamate + diphosphate = 5-phospho-alpha-D-ribose 1-diphosphate + L-glutamine + H2O [RHEA:14905]
Step 2 of 2: phosphoribosylamine--glycine ligase (EC 6.3.4.13). Genes: purD (G7070_11165, A0A6G7Y7N8)
  5-phospho-beta-D-ribosylamine + glycine + ATP = N(1)-(5-phospho-beta-D-ribosyl)glycinamide + ADP + phosphate + H(+) [RHEA:17453]

Sub-pathway: N(2)-formyl-N(1)-(5-phospho-D-ribosyl)glycinamide from N(1)-(5-phospho-D-ribosyl)glycinamide (10-formyl THF route)
Step 1 of 1: phosphoribosylglycinamide formyltransferase 1 (EC 2.1.2.2). Genes: purN (G7070_13225, A0A6G7Y8P0)
  N(1)-(5-phospho-beta-D-ribosyl)glycinamide + (6R)-10-formyltetrahydrofolate = N(2)-formyl-N(1)-(5-phospho-beta-D-ribosyl)glycinamide + (6S)-5,6,7,8-tetrahydrofolate + H(+) [RHEA:15053]

Sub-pathway: 5-amino-1-(5-phospho-D-ribosyl)imidazole from N(2)-formyl-N(1)-(5-phospho-D-ribosyl)glycinamide
Step 1 of 2: phosphoribosylformylglycinamidine synthase (EC 6.3.5.3). Genes: purL (G7070_11300, A0A6G7Y782), purS (G7070_11270, A0A6G7Y7X1)
  N(2)-formyl-N(1)-(5-phospho-beta-D-ribosyl)glycinamide + L-glutamine + ATP + H2O = 2-formamido-N(1)-(5-O-phospho-beta-D-ribosyl)acetamidine + L-glutamate + ADP + phosphate + H(+) [RHEA:17129]
Step 1 of 2: phosphoribosylformylglycinamidine synthase (EC 6.3.5.3); glutaminase (EC 3.5.1.2). Genes: purQ (G7070_11275, A0A6G7Y7Q8)
  N(2)-formyl-N(1)-(5-phospho-beta-D-ribosyl)glycinamide + L-glutamine + ATP + H2O = 2-formamido-N(1)-(5-O-phospho-beta-D-ribosyl)acetamidine + L-glutamate + ADP + phosphate + H(+) [RHEA:17129]
  L-glutamine + H2O = L-glutamate + NH4(+) [RHEA:15889]

Sub-pathway: 5-amino-1-(5-phospho-D-ribosyl)imidazole-4-carboxylate from 5-amino-1-(5-phospho-D-ribosyl)imidazole (N5-CAIR route)
Step 2 of 2: 5-(carboxyamino)imidazole ribonucleotide mutase (EC 5.4.99.18). Genes: purE (G7070_02360, A0A6G7Y3W4)
  5-carboxyamino-1-(5-phospho-D-ribosyl)imidazole + H(+) = 5-amino-1-(5-phospho-D-ribosyl)imidazole-4-carboxylate [RHEA:13193]

Sub-pathway: 5-amino-1-(5-phospho-D-ribosyl)imidazole-4-carboxamide from 5-amino-1-(5-phospho-D-ribosyl)imidazole-4-carboxylate
Step 1 of 2: phosphoribosylaminoimidazolesuccinocarboxamide synthase (EC 6.3.2.6). Genes: purC (G7070_11265, A0A6G7YB31)
  5-amino-1-(5-phospho-D-ribosyl)imidazole-4-carboxylate + L-aspartate + ATP = (2S)-2-[5-amino-1-(5-phospho-beta-D-ribosyl)imidazole-4-carboxamido]succinate + ADP + phosphate + 2 H(+) [RHEA:22628]
Step 2 of 2: adenylosuccinate lyase (EC 4.3.2.2). Genes: G7070_11190 (A0A6G7Y762)
  N(6)-(1,2-dicarboxyethyl)-AMP = fumarate + AMP [RHEA:16853]
  (2S)-2-[5-amino-1-(5-phospho-beta-D-ribosyl)imidazole-4-carboxamido]succinate = 5-amino-1-(5-phospho-beta-D-ribosyl)imidazole-4-carboxamide + fumarate [RHEA:23920]

Sub-pathway: formate from 10-formyl-5,6,7,8-tetrahydrofolate
Step 1 of 1: formyltetrahydrofolate deformylase (EC 3.5.1.10). Genes: purU (G7070_13300, A0A6G7Y8F5)
  (6R)-10-formyltetrahydrofolate + H2O = (6S)-5,6,7,8-tetrahydrofolate + formate + H(+) [RHEA:19833]
